L-threonine degradation via oxydo-reductase pathway in Oceanospirillum sediminis

Class: Amino-acid degradation. Proteins placed by automatic annotation (unreviewed entries).

Sub-pathway: glycine from L-threonine
Step 1 of 2: L-threonine 3-dehydrogenase (EC 1.1.1.103). Genes: tdh (H4O21_18860, A0A839IVH6)
  L-threonine + NAD(+) = (2S)-2-amino-3-oxobutanoate + NADH + H(+) [RHEA:13161]
Step 2 of 2: glycine C-acetyltransferase (EC 2.3.1.29). Genes: kbl (H4O21_18855, A0A839IW37)
  glycine + acetyl-CoA = (2S)-2-amino-3-oxobutanoate + CoA [RHEA:20736]
